Alanine, aspartate and glutamate metabolism - Tetragenococcus osmophilus
KEGG pathway too00250
Organism: Tetragenococcus osmophilus (Prokaryotes > Bacteria > Bacilli > Tetragenococcus)
Projected from a reference pathway through KEGG orthologs, so not all of it need apply to this organism.
Class: Metabolism > Amino acid metabolism

## Reactions
* Succinate semialdehyde => Succinate. Succinate semialdehyde + NAD+ + H2O <=> Succinate + NADH + H+ (R00713, EC 1.2.1.16). Catalysed by succinate-semialdehyde dehydrogenase / glutarate-semialdehyde dehydrogenase: C7K38_04875.
* Succinate semialdehyde => Succinate. Succinate semialdehyde + NADP+ + H2O <=> Succinate + NADPH + H+ (R00714, EC 1.2.1.16, 1.2.1.79). Catalysed by succinate-semialdehyde dehydrogenase / glutarate-semialdehyde dehydrogenase: C7K38_04875.
* L-Glutamate <=> Ammonia + 2-Oxoglutarate. L-Glutamate + NADP+ + H2O <=> 2-Oxoglutarate + Ammonia + NADPH + H+ (R00248, EC 1.4.1.4). Catalysed by glutamate dehydrogenase (NADP+): C7K38_07610.
* L-Glutamate => L-Glutamine. ATP + L-Glutamate + Ammonia <=> ADP + Orthophosphate + L-Glutamine (R00253, EC 6.3.1.2). Catalysed by glutamine synthetase: glnA (C7K38_01130).
* L-Glutamine => Ammonia + L-Glutamate. L-Glutamine + H2O <=> L-Glutamate + Ammonia (R00256, EC 6.3.5.5). Catalysed by carbamoyl-phosphate synthase large subunit: C7K38_09495; carbamoyl-phosphate synthase small subunit: C7K38_09490.
* L-Glutamine => Carbamoyl phosphate. 2 ATP + L-Glutamine + HCO3- + H2O <=> 2 ADP + Orthophosphate + L-Glutamate + Carbamoyl phosphate (R00575, EC 6.3.5.5). Catalysed by carbamoyl-phosphate synthase large subunit: C7K38_09495; carbamoyl-phosphate synthase small subunit: C7K38_09490.
* L-Glutamine => D-Glucosamine 6-phosphate. L-Glutamine + D-Fructose 6-phosphate <=> L-Glutamate + D-Glucosamine 6-phosphate (R00768, EC 2.6.1.16). Catalysed by glutamine---fructose-6-phosphate transaminase (isomerizing): glmS (C7K38_09920).
* L-Alanine <=> Pyruvate. L-Alanine + 2-Oxoglutarate <=> Pyruvate + L-Glutamate (R00258, EC 2.6.1.2). Catalysed by alanine-synthesizing transaminase: C7K38_10265.
* Pyruvate => L-Alanine. L-Alanine + NAD+ + H2O <=> Pyruvate + Ammonia + NADH + H+ (R00396, EC 1.4.1.1). Catalysed by alanine dehydrogenase: ald (C7K38_00510).
* L-Aspartate <=> D-Aspartate (R00491, EC 5.1.1.13). Catalysed by aspartate racemase: C7K38_08915.
* L-Aspartate <=> L-Asparagine. ATP + L-Aspartate + L-Glutamine + H2O <=> AMP + Diphosphate + L-Asparagine + L-Glutamate (R00578, EC 6.3.5.4). Catalysed by asparagine synthase (glutamine-hydrolysing): asnB (C7K38_00855), asnB (C7K38_11085).
* L-Asparagine => 2-Oxosuccinamate. L-Asparagine + 2-Oxo acid <=> 2-Oxosuccinamate + L-Amino acid (R01346, EC 2.6.1.14). Catalysed by asparagine---oxo-acid transaminase: C7K38_10630.
* L-Aspartate => N6-(1,2-Dicarboxyethyl)-AMP. GTP + IMP + L-Aspartate <=> GDP + Orthophosphate + N6-(1,2-Dicarboxyethyl)-AMP (R01135, EC 6.3.4.4). Catalysed by adenylosuccinate synthase: C7K38_04335.
* N6-(1,2-Dicarboxyethyl)-AMP => Fumarate. N6-(1,2-Dicarboxyethyl)-AMP <=> Fumarate + AMP (R01083, EC 4.3.2.2). Catalysed by adenylosuccinate lyase: C7K38_07905, C7K38_10195.
* L-Aspartate => N-Carbamoyl-L-aspartate. Carbamoyl phosphate + L-Aspartate <=> Orthophosphate + N-Carbamoyl-L-aspartate (R01397, EC 2.1.3.2). Catalysed by aspartate carbamoyltransferase catalytic subunit: C7K38_09480.
* L-Aspartate => N-(L-Arginino)succinate. ATP + L-Citrulline + L-Aspartate <=> AMP + Diphosphate + N-(L-Arginino)succinate (R01954, EC 6.3.4.5). Catalysed by argininosuccinate synthase: C7K38_08830.
* N-(L-Arginino)succinate => Fumarate. N-(L-Arginino)succinate <=> Fumarate + L-Arginine (R01086, EC 4.3.2.1). Catalysed by argininosuccinate lyase: argH (C7K38_08825).
